# RNA degradation - Micrococcus lylae
KEGG pathway mly03018
Organism: Micrococcus lylae (Prokaryotes > Bacteria > Actinomycetota > Micrococcus)
Genes are placed on KEGG's reference pathway by orthology. The organism may not use every step.
Only part of this genome's gene assignments is listed here.
Class: Genetic Information Processing > Folding, sorting and degradation

Genes:
- CJ228_001330: polyribonucleotide nucleotidyltransferase [K00962; EC 2.7.7.8]
- CJ228_009350: CCA tRNA nucleotidyltransferase [K00970; EC 2.7.7.19]
- eno (CJ228_000300): phosphopyruvate hydratase [K01689; EC 4.2.1.11]
- rho (CJ228_001960): transcription termination factor Rho [K03628]
- CJ228_011095: RecQ family ATP-dependent DNA helicase [K03654; EC 5.6.2.4]
- dnaK (CJ228_007020): molecular chaperone DnaK [K04043]
- groL (CJ228_005890): chaperonin GroEL [K04077; EC 5.6.1.7]
- groL (CJ228_011730): chaperonin GroEL [K04077; EC 5.6.1.7]
- CJ228_006400: DEAD/DEAH box helicase [K05592; EC 5.6.2.7]
- CJ228_002840: Rne/Rng family ribonuclease [K08300; EC 3.1.26.12]
- CJ228_001360: ribonuclease J [K12574; EC 3.1.-.-]
- ppk2 (CJ228_002590): polyphosphate kinase 2 [K22468; EC 2.7.4.34]
- ppk2 (CJ228_006015): polyphosphate kinase 2 [K22468; EC 2.7.4.34]
